MapMan bin: RNA biosynthesis > organelle machinery
Species: Elaeis guineensis
Database: MapMan bin assignment (PLAZA 5.0)
Identifier: 15.6
Parent bin: RNA biosynthesis
Child terms with annotated genes: RNA biosynthesis > organelle machinery > RNA polymerase activities (34); RNA biosynthesis > organelle machinery > transcriptional regulation (52)

RNA biosynthesis > organelle machinery > RNA polymerase activities (34):
p5.00_sc00042_p0160, p5.00_sc00069_p0020, p5.00_sc00245_p0011, p5.00_sc00019_p0041, p5.00_sc00020_p0237, p5.00_sc00603_p0004, p5.00_sc00044_p0133, p5.00_sc00017_p0168, p5.00_sc00012_p0211, p5.00_sc00005_p0112, p5.00_sc00071_p0019, p5.00_sc00396_p0004, p5.00_sc00015_p0024, p5.00_sc00071_p0067, p5.00_sc00093_p0026, p5.00_sc00020_p0016, p5.00_sc00032_p0081, p5.00_sc00028_p0120, p5.00_sc00065_p0008, p5.00_sc00197_p0046, p5.00_sc00254_p0014, p5.00_sc00396_p0003, p5.00_sc00293_p0007, p5.00_sc00044_p0134, p5.00_sc00209_p0032,
p5.00_sc00104_p0025, p5.00_sc00207_p0011, p5.00_sc00196_p0006, p5.00_sc00185_p0006, p5.00_sc00111_p0032, p5.00_sc00080_p0037, p5.00_sc00129_p0002, p5.00_sc00097_p0008, p5.00_sc00002_p0043

RNA biosynthesis > organelle machinery > transcriptional regulation (52):
- p5.00_sc00004_p0081
- p5.00_sc00011_p0142
- p5.00_sc00011_p0143
- p5.00_sc00020_p0130
- p5.00_sc00022_p0042
- p5.00_sc00022_p0043
- p5.00_sc00023_p0105
- p5.00_sc00026_p0034
- p5.00_sc00030_p0054
- p5.00_sc00030_p0098
- p5.00_sc00034_p0170
- p5.00_sc00035_p0001
- p5.00_sc00035_p0002
- p5.00_sc00035_p0003
- p5.00_sc00035_p0004
- p5.00_sc00035_p0095
- p5.00_sc00036_p0019
- p5.00_sc00040_p0001
- p5.00_sc00040_p0059
- p5.00_sc00049_p0051
- p5.00_sc00049_p0052
- p5.00_sc00054_p0088
- p5.00_sc00071_p0019
- p5.00_sc00086_p0037
- p5.00_sc00095_p0012
- p5.00_sc00097_p0054
- p5.00_sc00115_p0011
- p5.00_sc00123_p0070
- p5.00_sc00126_p0044
- p5.00_sc00131_p0027
- p5.00_sc00131_p0028
- p5.00_sc00143_p0009
- p5.00_sc00145_p0016
- p5.00_sc00216_p0002
- p5.00_sc00216_p0003
- p5.00_sc00217_p0025
- p5.00_sc00278_p0003
- p5.00_sc00291_p0029
- p5.00_sc00291_p0030
- p5.00_sc00291_p0031
- p5.00_sc00291_p0032
- p5.00_sc00291_p0034
- p5.00_sc00379_p0012
- p5.00_sc00390_p0007
- p5.00_sc00391_p0003
- p5.00_sc00774_p0002
- p5.00_sc02085_p0002
- p5.00_sc03084_p0001
- p5.00_sc09719_p0001
- p5.00_sc12259_p0001
- p5.00_sc13011_p0001
- p5.00_sc20516_p0001
